Molybdopterin biosynthesis in Pyricularia grisea

Class: Cofactor biosynthesis. Proteins placed by automatic annotation (unreviewed entries).

Member: molybdopterin synthase (EC 2.8.1.12). Genes: cnxH (PgNI_10339, A0A6P8AXP4)
  2 [molybdopterin-synthase sulfur-carrier protein]-C-terminal-Gly-aminoethanethioate + cyclic pyranopterin phosphate + H2O = molybdopterin + 2 [molybdopterin-synthase sulfur-carrier protein]-C-terminal Gly-Gly + 2 H(+) [RHEA:26333]
Member: molybdopterin molybdotransferase (EC 2.10.1.1); molybdopterin adenylyltransferase (EC 2.7.7.75). Genes: PgNI_01763 (A0A6P8BKV1)
  adenylyl-molybdopterin + molybdate = Mo-molybdopterin + AMP + H(+) [RHEA:35047]
  molybdopterin + ATP + H(+) = adenylyl-molybdopterin + diphosphate [RHEA:31331]
Member: molybdopterin-synthase adenylyltransferase (EC 2.7.7.80); molybdopterin synthase sulfurtransferase (EC 2.8.1.11). Genes: uba4 (PgNI_07415, A0A6P8B3A5)
  [molybdopterin-synthase sulfur-carrier protein]-C-terminal Gly-Gly + ATP + H(+) = [molybdopterin-synthase sulfur-carrier protein]-C-terminal Gly-Gly-AMP + diphosphate [RHEA:43616]
  [molybdopterin-synthase sulfur-carrier protein]-C-terminal Gly-Gly-AMP + S-sulfanyl-L-cysteinyl-[cysteine desulfurase] + AH2 = [molybdopterin-synthase sulfur-carrier protein]-C-terminal-Gly-aminoethanethioate + L-cysteinyl-[cysteine desulfurase] + A + AMP + 2 H(+) [RHEA:48612]
Member: cyclic pyranopterin monophosphate synthase (EC 4.6.1.17); GTP 3',8-cyclase (EC 4.1.99.22). Genes: PgNI_04500 (A0A6P8B9Y1)
  (8S)-3',8-cyclo-7,8-dihydroguanosine 5'-triphosphate = cyclic pyranopterin phosphate + diphosphate [RHEA:49580]
  GTP + AH2 + S-adenosyl-L-methionine = (8S)-3',8-cyclo-7,8-dihydroguanosine 5'-triphosphate + 5'-deoxyadenosine + L-methionine + A + H(+) [RHEA:49576]
Other members. Genes: cnxG (PgNI_06301, A0A6P8B448)
